Pathway: O-Antigen repeat unit biosynthesis - Serratia marcescens WW4
KEGG pathway smw00542
Organism: Serratia marcescens WW4 (Prokaryotes > Bacteria > Enterobacteria > Serratia)
Derived from the reference map by orthology, which does not show that the pathway is active here.
Class: Metabolism > Glycan biosynthesis and metabolism

[Genes]
* rfe (SMWW4_v1c01710): UDP-GlcNAc:undecaprenylphosphate GlcNAc-1-phosphate transferase [K02851; EC 2.7.8.33, 2.7.8.35]
* SMWW4_v1c28960: undecaprenyl-phosphate alpha-N-acetylglucosaminyl 1-phosphatetransferase [K02851; EC 2.7.8.33, 2.7.8.35]
